Organism: Bos taurus

Inferred computationally, by protein orthology, from the curated human pathway; names of forms and residue numbers follow that pathway's proteins.

Steps (the source gives no order):

1. CASP5 cleaves IL18 at D36
Inputs: IL18(1-193)
Outputs: IL18(37-193) + IL18(1-36)
Compartment: cytosol
Catalyst: activated CASP5, cysteine-type endopeptidase activity (EC 3.4.22.-)
Where:
  activated CASP5 = complex of 2 CASP5(137-327):CASP5(347-434)
  CASP5(137-327):CASP5(347-434) = complex of CASP13 (CASP4)(347-434), CASP13 (CASP4)(137-327)
PMID: 26375003, 37993714, 31690840, 37993712, 33692549, 26375259, 38103201, 38837391
Follows, from another pathway: CASP5 autocatalysis on LPS micelles
Leads on, in another pathway, to: Interleukin-1 family are secreted

2. CASP5 cleaves IL1B at D27
Inputs: IL1B(1-269)
Outputs: IL1B(1-27)
Compartment: cytosol
Catalyst: activated CASP5, cysteine-type endopeptidase activity (EC 3.4.22.-)
PMID: 38103201, 38837391
Follows, from another pathway: CASP5 autocatalysis on LPS micelles

3. CASP5 cleaves GSDMD
Inputs: GSDMD
Outputs: GSDMD(1-275) + GSDMD(276-484)
Compartment: cytosol
Catalyst: activated CASP5, cysteine-type endopeptidase activity (EC 3.4.22.-)
Inhibited by: Caspase-3
Where:
  Caspase-3 = complex of 2 CASP3(29-175):CASP3(176-277)
  CASP3(29-175):CASP3(176-277) = complex of CASP3(29-175), CASP3(176-277)
PMID: 28928145, 29990470, 31690840, 29891674, 25119034, 33692549, 27383986, 29177860, 26375003, 27281216, 26508369, 31097341, 29195811, 27418190, 27339137, 26375259, 32109412
Follows, from another pathway: CASP5 autocatalysis on LPS micelles
Leads on, in another pathway, to: GSDMD (1-275) binds PIPs; GSDMD (1-275) binds bacterial cardiolipin; GSDMD (1-275) binds cardiolipin

Members (5): CASP3, CASP4, GSDMD, IL18, IL1B

Pathway: CASP5-mediated substrate cleavage
Reactome R-BTA-9960525; GO: pyroptotic inflammatory response (GO:0070269)

Part of: Activation of inflammatory caspases

PMID: 28928145, 29990470, 37993714, 31690840, 29891674, 25119034, 33692549, 30916891, 27383986, 29177860, 38103201, 26375003, 27281216, 31097341, 27418190, 27339137, 37993712, 26375259, 32109412, 38837391